Target: Nacc1
Organism: Mus musculus (translated from human by orthology)
Evidence: text mining, prediction, high-throughput screens or automatic expansion of pathway diagrams; not curated as such by hand
Identifier: Q7TSZ8
Protein name: Nucleus accumbens-associated protein 1

Text-mined or predicted regulation:
1. Csnk1d (Casein kinase I isoform delta) acts on Nacc1 [NetworKIN; PMID 17570479]
2. Gsk3b (Glycogen synthase kinase-3 beta) acts on Nacc1 [NetworKIN; PMID 17570479]
3. Nacc1 (Nucleus accumbens-associated protein 1) induces transcription of Nacc1 [ExTRI; PMID 17254023]
4. Rcor2 (REST corepressor 2) induces transcription of Nacc1 [ExTRI; PMID 17254023]
5. Transcription factors without a cited paper, each regulates transcription of Nacc1: Cebpa, Egr1, Ets1, Stat1, Tfap2c, Znf263 [PAZAR, DoRothEA confidence D]; Ctcf, Ep300, Hdac2, Hey1, Myc, Rad21, Rxra, Sp1, Tbp, Tcf4, Usf1 [ENCODE-distal]; E2f4 [ARACNe-GTEx, PAZAR, DoRothEA confidence D]; Gtf2b, Srf [ENCODE-proximal]; Hnf4a [ENCODE-distal, PAZAR, DoRothEA confidence D]; Snapc4 [ReMap, DoRothEA confidence D]